One subsystem of EMBL GEMs Halomonas huangheensis BJGMM B45, a genome-scale metabolic model of Halomonas huangheensis BJGMM B45: 4 reactions and 4 genes.
The model file names no subsystems; reactions are grouped by the subsystem or pathway that their identifiers have in BiGG, VMH, KEGG or MetaCyc, so a group may be only a fragment of its pathway.

reaction | equation | compartment | EC | gene rule | PMID
Glyoxalate carboligase | 2 Glyoxylate + H+ -> 2-Hydroxy-3-oxopropanoate + CO2 | cytosol | 4.1.1.47 | WP_021818380.1 | -
Glycerate kinase | ATP + (R)-Glycerate -> 3-Phospho-D-glycerate + ADP + H+ | cytosol | 2.7.1.31 | WP_021817936.1 | -
Glycolate dehydrogenase (NAD) | Glyoxylate + H+ + Nicotinamide adenine dinucleotide - reduced -> Glycolate + Nicotinamide adenine dinucleotide | cytosol | 1.1.1.79 | WP_021818515.1 or WP_031208666.1 | -
Glycolate dehydrogenase (NADP) | Glyoxylate + H+ + Nicotinamide adenine dinucleotide phosphate - reduced -> Glycolate + Nicotinamide adenine dinucleotide phosphate | cytosol | 1.1.1.79 | WP_021818515.1 or WP_031208666.1 | -

Genes: WP_021818380.1, WP_021817936.1, WP_021818515.1, WP_031208666.1

Subsystem: Glyoxylate Metabolism